L-tryptophan degradation via kynurenine pathway in Eutypa lata UCREL1

Class: Amino-acid degradation. Proteins placed by automatic annotation (unreviewed entries).

Sub-pathway: L-kynurenine from L-tryptophan
Step 2 of 2: arylformamidase (EC 3.5.1.9). Genes: UCREL1_7174 (M7TGI0), UCREL1_4377 (M7TPL1)
  N-formyl-L-kynurenine + H2O = L-kynurenine + formate + H(+) [RHEA:13009]
